L-arabinan degradation in Fusarium kuroshium

Class: Glycan metabolism. Proteins placed by automatic annotation (unreviewed entries).

Other members. Genes: CDV36_011465 (A0A3M2RUE5), CDV36_003443 (A0A3M2SH41), CDV36_003498 (A0A3M2SH50), CDV36_003289 (A0A3M2SHN1), CDV36_002086 (A0A3M2SKY3), CDV36_001249 (A0A3M2SNM2)
